2-deoxy-D-ribose 1-phosphate degradation in Salinicoccus kekensis

Class: Carbohydrate degradation. Proteins placed by automatic annotation (unreviewed entries).

Sub-pathway: D-glyceraldehyde 3-phosphate and acetaldehyde from 2-deoxy-alpha-D-ribose 1-phosphate
Step 2 of 2: deoxyribose-phosphate aldolase (EC 4.1.2.4). Genes: deoC (SAMN05878391_0453, A0A285U9R9)
  2-deoxy-D-ribose 5-phosphate = D-glyceraldehyde 3-phosphate + acetaldehyde [RHEA:12821]
